Lipoic acid metabolism - Halobacterium noricense
KEGG pathway hno00785
Organism: Halobacterium noricense (Prokaryotes > Archaea > Methanobacteriota > Halobacterium)
Genes are placed on KEGG's reference pathway by orthology. The organism may not use every step.
Class: Metabolism > Metabolism of cofactors and vitamins

Pyruvate oxidation, pyruvate => acetyl-CoA (module M00307, complete in this genome)
1) Pyruvate + Thiamin diphosphate => 2-(alpha-Hydroxyethyl)thiamine diphosphate. Pyruvate + Thiamin diphosphate <=> 2-(alpha-Hydroxyethyl)thiamine diphosphate + CO2 (R00014, EC 1.2.4.1). Catalysed by pyruvate dehydrogenase E1 component subunit alpha: LT974_08600, LT974_13060, pdhA (LT974_15250); pyruvate dehydrogenase E1 component subunit beta: LT974_08595, LT974_15255.
2) 2-(alpha-Hydroxyethyl)thiamine diphosphate + Enzyme N6-(lipoyl)lysine <=> [Dihydrolipoyllysine-residue acetyltransferase] S-acetyldihydrolipoyllysine + Thiamin diphosphate (R03270, EC 1.2.4.1). Catalysed by pyruvate dehydrogenase E1 component subunit alpha: LT974_08600, LT974_13060, pdhA; pyruvate dehydrogenase E1 component subunit beta: LT974_08595, LT974_15255.
3) [Dihydrolipoyllysine-residue acetyltransferase] S-acetyldihydrolipoyllysine => Acetyl-CoA + Enzyme N6-(dihydrolipoyl)lysine. Acetyl-CoA + Enzyme N6-(dihydrolipoyl)lysine <=> CoA + [Dihydrolipoyllysine-residue acetyltransferase] S-acetyldihydrolipoyllysine (R02569, EC 2.3.1.12). Catalysed by pyruvate dehydrogenase E2 component (dihydrolipoyllysine-residue acetyltransferase): LT974_08590, LT974_15260.
* Alternative to steps 1-3: Pyruvate => Acetyl-CoA. Pyruvate + CoA + NAD+ <=> Acetyl-CoA + CO2 + NADH + H+ (R00209, EC 1.2.1.104). Catalysed by pyruvate dehydrogenase E1 component subunit alpha: LT974_08600, LT974_13060, pdhA; pyruvate dehydrogenase E1 component subunit beta: LT974_08595, LT974_15255; dihydrolipoyl dehydrogenase: lpdA (LT974_08585), lpdA (LT974_15265); pyruvate dehydrogenase E2 component (dihydrolipoyllysine-residue acetyltransferase): LT974_08590, LT974_15260. Alternatively: 2 Reduced ferredoxin + Acetyl-CoA + CO2 + 2 H+ <=> 2 Oxidized ferredoxin + Pyruvate + CoA (R01196, EC 1.2.7.1). Catalysed by pyruvate ferredoxin oxidoreductase alpha subunit: LT974_11045; pyruvate ferredoxin oxidoreductase beta subunit: LT974_11050.
4) Enzyme N6-(dihydrolipoyl)lysine <=> Enzyme N6-(lipoyl)lysine. Enzyme N6-(dihydrolipoyl)lysine + NAD+ <=> Enzyme N6-(lipoyl)lysine + NADH + H+ (R07618, EC 1.8.1.4). Catalysed by dihydrolipoyl dehydrogenase: lpdA.

Glycine cleavage system (module M00621, complete in this genome)
1) Glycine + Lipoylprotein <=> [Protein]-S8-aminomethyldihydrolipoyllysine + CO2 (R03425, EC 1.4.4.2). Catalysed by glycine cleavage system P protein (glycine dehydrogenase) subunit 1: gcvPA (LT974_08290), gcvPA (LT974_11400); glycine cleavage system P protein (glycine dehydrogenase) subunit 2: gcvPB (LT974_08285), gcvPB (LT974_11395).
2) [Protein]-S8-aminomethyldihydrolipoyllysine + Tetrahydrofolate <=> Dihydrolipoylprotein + 5,10-Methylenetetrahydrofolate + Ammonia (R04125, EC 2.1.2.10). Catalysed by glycine cleavage system T protein (aminomethyltransferase): LT974_00885, gcvT (LT974_08300), gcvT (LT974_11415).
3) Dihydrolipoylprotein <=> Lipoylprotein. Dihydrolipoylprotein + NAD+ <=> Lipoylprotein + NADH + H+ (R03815, EC 1.8.1.4). Catalysed by dihydrolipoyl dehydrogenase: lpdA.
4) From the substrate of step 2: Glycine + Tetrahydrofolate => Ammonia + 5,10-Methylenetetrahydrofolate. Glycine + Tetrahydrofolate + NAD+ <=> 5,10-Methylenetetrahydrofolate + Ammonia + CO2 + NADH + H+ (R01221, EC 1.4.1.27). Catalysed by glycine cleavage system P protein (glycine dehydrogenase) subunit 1: gcvPA; glycine cleavage system P protein (glycine dehydrogenase) subunit 2: gcvPB; dihydrolipoyl dehydrogenase: lpdA; glycine cleavage system T protein (aminomethyltransferase): LT974_00885, gcvT; glycine cleavage system H protein: gcvH (LT974_08295), gcvH (LT974_11410).

Lipoic acid biosynthesis, plants and bacteria, octanoyl-ACP => dihydrolipoyl-E2/H (module M00881, partly present)
1) Octanoyl-[acp] => [Lipoyl-carrier protein E2]-N6-octanoyl-L-lysine. Reaction R12427. No gene is listed for this step.
2) [Lipoyl-carrier protein E2]-N6-octanoyl-L-lysine => Enzyme N6-(dihydrolipoyl)lysine. [Lipoyl-carrier protein E2]-N6-octanoyl-L-lysine + [Fe-S] cluster scaffold protein carrying a [4Fe-4S]2+ cluster + 2 S-Adenosyl-L-methionine + 2 Reduced [2Fe-2S] ferredoxin + 8 H+ <=> Enzyme N6-(dihydrolipoyl)lysine + [Fe-S] cluster scaffold protein + 2 Hydrogen sulfide + 4 Fe2+ + 2 L-Methionine + 2 5'-Deoxyadenosine + 2 Oxidized [2Fe-2S] ferredoxin (R12423, EC 2.8.1.8). Catalysed by lipoyl synthase: lipA (LT974_15245).
3) From the substrate of step 1: Octanoyl-[acp] => [Glycine cleavage system H]-N6-octanoyl-L-lysine. Reaction R12428. No gene is listed for this step.
4) [Glycine cleavage system H]-N6-octanoyl-L-lysine => Dihydrolipoylprotein. [Glycine cleavage system H]-N6-octanoyl-L-lysine + [Fe-S] cluster scaffold protein carrying a [4Fe-4S]2+ cluster + 2 S-Adenosyl-L-methionine + 2 Reduced [2Fe-2S] ferredoxin + 8 H+ <=> Dihydrolipoylprotein + [Fe-S] cluster scaffold protein + 2 Hydrogen sulfide + 4 Fe2+ + 2 L-Methionine + 2 5'-Deoxyadenosine + 2 Oxidized [2Fe-2S] ferredoxin (R12424, EC 2.8.1.8). Catalysed by lipoyl synthase: lipA.

Further reactions
* Dihydrolipoylprotein => Enzyme N6-(dihydrolipoyl)lysine. Dihydrolipoylprotein + Lipoyl-carrier protein E2 <=> Glycine cleavage system H + Enzyme N6-(dihydrolipoyl)lysine (R12432, EC 2.3.1.204). Catalysed by lipoyl-[GcvH]:protein N-lipoyltransferase: LT974_14970.
* (R)-Lipoate => Lipoyl-AMP. ATP + (R)-Lipoate <=> Diphosphate + Lipoyl-AMP (R07770, EC 6.3.1.20). Catalysed by lipoate---protein ligase: LT974_01800.
* Octanoic acid => [Lipoyl-carrier protein E2]-N6-octanoyl-L-lysine. ATP + Octanoic acid + Lipoyl-carrier protein E2 <=> [Lipoyl-carrier protein E2]-N6-octanoyl-L-lysine + AMP + Diphosphate (R12429, EC 6.3.1.20). Catalysed by lipoate---protein ligase: LT974_01800.
* (R)-Lipoate => Lipoylprotein. ATP + (R)-Lipoate + Glycine cleavage system H <=> Lipoylprotein + AMP + Diphosphate (R12433, EC 6.3.1.20). Catalysed by lipoate---protein ligase: LT974_01800.
* Dihydrolipoate => Dihydrolipoyl-AMP. ATP + Dihydrolipoate <=> Dihydrolipoyl-AMP + Diphosphate (R12434). Catalysed by lipoate---protein ligase: LT974_01800.
* (R)-Lipoate => Enzyme N6-(lipoyl)lysine. ATP + (R)-Lipoate + Lipoyl-carrier protein E2 <=> Enzyme N6-(lipoyl)lysine + AMP + Diphosphate (R12449, EC 6.3.1.20). Catalysed by lipoate---protein ligase: LT974_01800.

Modules complete in this genome
* Glycine cleavage system (M00621)
* Pyruvate oxidation, pyruvate => acetyl-CoA (M00307)
